Organism: Chlamydomonas reinhardtii
Source: MapMan bin assignment (PLAZA 5.0)

Component mtRPL10 or psRPL10 (1):
CHLRE_06g272850v5

Component mtRPL11 (1):
CHLRE_17g722200v5

Component mtRPL13 (1):
CHLRE_09g405200v5

Component mtRPL15 (1):
CHLRE_11g476800v5

Component mtRPL17 (1):
- CHLRE_03g181350v5 (uncharacterized protein)

Component mtRPL20 (1):
- CHLRE_01g052350v5 (uncharacterized protein)

Component mtRPL23 (1):
CHLRE_17g727350v5

Component mtRPL24 (1):
- CHLRE_07g330450v5 (uncharacterized protein)

Component mtRPL29 (1):
CHLRE_13g588310v5

Component mtRPL30 (1):
CHLRE_05g234659v5

Component mtRPL33 (1):
CHLRE_16g653601v5

Component mtRPL3 (1):
CHLRE_01g022250v5

Component mtRPL7/L12 (1):
CHLRE_06g293700v5

MapMan bin: Protein biosynthesis > organelle machinery > mitochondrial ribosome > large ribosomal subunit proteome
Identifier: 17.7.1.1
Parent bin: Protein biosynthesis > organelle machinery > mitochondrial ribosome
Child terms with annotated genes: Protein biosynthesis > organelle machinery > mitochondrial ribosome > large ribosomal subunit proteome > component mtRPL10 or psRPL10 (1); Protein biosynthesis > organelle machinery > mitochondrial ribosome > large ribosomal subunit proteome > component mtRPL11 (1); Protein biosynthesis > organelle machinery > mitochondrial ribosome > large ribosomal subunit proteome > component mtRPL13 (1); Protein biosynthesis > organelle machinery > mitochondrial ribosome > large ribosomal subunit proteome > component mtRPL15 (1); Protein biosynthesis > organelle machinery > mitochondrial ribosome > large ribosomal subunit proteome > component mtRPL17 (1); Protein biosynthesis > organelle machinery > mitochondrial ribosome > large ribosomal subunit proteome > component mtRPL20 (1); Protein biosynthesis > organelle machinery > mitochondrial ribosome > large ribosomal subunit proteome > component mtRPL23 (1); Protein biosynthesis > organelle machinery > mitochondrial ribosome > large ribosomal subunit proteome > component mtRPL24 (1); Protein biosynthesis > organelle machinery > mitochondrial ribosome > large ribosomal subunit proteome > component mtRPL29 (1); Protein biosynthesis > organelle machinery > mitochondrial ribosome > large ribosomal subunit proteome > component mtRPL30 (1); Protein biosynthesis > organelle machinery > mitochondrial ribosome > large ribosomal subunit proteome > component mtRPL33 (1); Protein biosynthesis > organelle machinery > mitochondrial ribosome > large ribosomal subunit proteome > component mtRPL3 (1); Protein biosynthesis > organelle machinery > mitochondrial ribosome > large ribosomal subunit proteome > component mtRPL7/L12 (1)
